DNA replication in Vreelandella nanhaiensis

Class: Genetic information processing. Proteins placed by automatic annotation (unreviewed entries).

Member: ribonucleoside-diphosphate reductase (EC 1.17.4.1). Genes: nrdF (ELY38_09015, A0A3S1DQ19), nrdE (ELY38_09010, A0A433KQ89)
  a 2'-deoxyribonucleoside 5'-diphosphate + [thioredoxin]-disulfide + H2O = a ribonucleoside 5'-diphosphate + [thioredoxin]-dithiol [RHEA:23252]
